Organism: Bos taurus

Ligands in cell-cell communication lists:
IF1EA: listed by ConnectomeDB2025; inferred from the human pair; PMID 23449591
IFN-TAU: listed by ConnectomeDB2025; inferred from the human pair; PMID 17174979, 1834641
IFNAG (Interferon alpha-G): listed by ConnectomeDB2025; inferred from the human pair; PMID 21856167
IFNK: listed by ConnectomeDB2025; inferred from the human pair; PMID 30171073
LOC100335490: listed by ConnectomeDB2025; inferred from the human pair; PMID 21856167, 17174979, 1834641, 7932753
LOC517016: listed by ConnectomeDB2025; inferred from the human pair; PMID 17174979, 1834641, 23872679
LRPAP1: listed by ConnectomeDB2025; inferred from the human pair; PMID 37743411
MMP9 (Matrix metalloproteinase-9): listed by ConnectomeDB2025; inferred from the human pair; PMID 28122987

Receptor: IFNAR1
Protein name: Interferon alpha/beta receptor 1